Organism: Sinocyclocheilus grahami. Proteins placed by automatic annotation (unreviewed entries).

Sub-pathway: 5-aminolevulinate from glycine
Step 1 of 1: 5-aminolevulinate synthase (EC 2.3.1.37). Genes: LOC107577143 (A0A672K925), alas1 (A0A672N813), LOC107549233 (A0A672NLR9)
  succinyl-CoA + glycine + H(+) = 5-aminolevulinate + CO2 + CoA [RHEA:12921]

Sub-pathway: coproporphyrinogen-III from 5-aminolevulinate
Step 1 of 4: porphobilinogen synthase (EC 4.2.1.24). Genes: alad (A0A672JV38), LOC107559740 (A0A672KPG6)
  2 5-aminolevulinate = porphobilinogen + 2 H2O + H(+) [RHEA:24064]
Step 2 of 4: hydroxymethylbilane synthase (EC 2.5.1.61). Genes: hmbsa (A0A672LSZ9)
  4 porphobilinogen + H2O = hydroxymethylbilane + 4 NH4(+) [RHEA:13185]
Step 4 of 4: uroporphyrinogen decarboxylase (EC 4.1.1.37). Genes: urod (A0A672RFG7)
  uroporphyrinogen III + 4 H(+) = coproporphyrinogen III + 4 CO2 [RHEA:19865]
  uroporphyrinogen I + 4 H(+) = coproporphyrinogen I + 4 CO2 [RHEA:31239]

Sub-pathway: protoporphyrinogen-IX from coproporphyrinogen-III (O2 route)
Step 1 of 1: coproporphyrinogen oxidase (EC 1.3.3.3). Genes: cpox (A0A672L2Q0), LOC107550392 (A0A672LMP6)
  coproporphyrinogen III + O2 + 2 H(+) = protoporphyrinogen IX + 2 CO2 + 2 H2O [RHEA:18257]

Sub-pathway: protoporphyrin-IX from protoporphyrinogen-IX
Step 1 of 1: protoporphyrinogen oxidase (EC 1.3.3.4). Genes: ppox (A0A672M9J5)
  protoporphyrinogen IX + 3 O2 = protoporphyrin IX + 3 H2O2 [RHEA:25576]

Not placed at a step:
Other members. Genes: LOC107587344 (A0A672KZ10), hmbsa (A0A672LMQ4), uros (A0A672PY73), ENSSGRG00000038985.1 (A0A672QLQ3)

Pathway: protoporphyrin-IX biosynthesis (porphyrin-containing compound metabolism) in Sinocyclocheilus grahami.
